Carbohydrates and related molecules in Mycobacterium wolinskyi ATCC 700010
Subsystem of EMBL GEMs Mycobacterium wolinskyi ATCC 700010, a genome-scale metabolic model of Mycobacterium wolinskyi ATCC 700010. It holds 11 reactions and 6 genes.
The model file names no subsystems; reactions are grouped by the subsystem or pathway that their identifiers have in BiGG, VMH, KEGG or MetaCyc, so a group may be only a fragment of its pathway.

1. Aldehyde dehydrogenase  propanal  NAD
   H2O + Nicotinamide adenine dinucleotide + Propanal => 2 H+ + Nicotinamide adenine dinucleotide - reduced + Propionate (n-C3:0)  (cytosol)
   Genes: WP_085143021.1

2. Aldehyde dehydrogenase  aminoacetaldehyde  NAD
   H2O + Nicotinamide adenine dinucleotide + Aminoacetaldehyde => Glycine + H+ + Nicotinamide adenine dinucleotide - reduced  (cytosol)
   Genes: WP_085143021.1

3. Aldehyde dehydrogenase  hexanal  NAD, EC 1.2.1.3, 1.2.1.36, 1.2.1.48
   H2O + Nicotinamide adenine dinucleotide + Hexanal => 2 H+ + Hexanoate (n-C6:0) + Nicotinamide adenine dinucleotide - reduced  (cytosol)
   Genes: WP_085143021.1

4. Arabinose reductase, EC 1.1.1.2, 1.1.1.21
   L-Arabinose + H+ + Nicotinamide adenine dinucleotide phosphate - reduced <=> Nicotinamide adenine dinucleotide phosphate + L Arabinitol  (cytosol)
   Genes: WP_085145297.1

5. FORAMD, EC 3.5.1.49
   H2O + Formamide => Formate + Ammonium  (cytosol)
   Genes: WP_085147450.1

6. Glucarate dehydratase, EC 4.2.1.40
   D-Glucarate => H2O + 5 Dehydro 4 deoxy D glucarate  (cytosol)
   Genes: WP_085143437.1

7. 5 dehydro 4 deoxyglucarate aldolase, EC 4.1.2.20
   5 Dehydro 4 deoxy D glucarate => Pyruvate + 2 Hydroxy 3 oxopropanoate  (cytosol)

8. 2 hydroxy 3 oxopropionate reductase  NAD, EC 1.1.1, 1.1.1.60
   (R)-Glycerate + Nicotinamide adenine dinucleotide <=> H+ + Nicotinamide adenine dinucleotide - reduced + 2 Hydroxy 3 oxopropanoate  (cytosol)

9. Glyoxalate carboligase, EC 4.1.1.47
   2 Glyoxylate + H+ => CO2 + 2 Hydroxy 3 oxopropanoate  (cytosol)
   Genes: WP_085142408.1

10. B phosphoglucomutase, EC 5.4.2.6
   Beta D glucose 6 phosphate <=> Beta D Glucose 1 phosphate  (cytosol)

11. Tartrate decarboxylase, EC 4.1.1.73
   H+ + L-tartrate => CO2 + (R)-Glycerate  (cytosol)
   Genes: WP_085143481.1

Genes: WP_085143021.1, WP_085145297.1, WP_085147450.1, WP_085143437.1, WP_085142408.1, WP_085143481.1